Heme A biosynthesis in Pelagibacterium halotolerans B2

Class: Porphyrin-containing compound metabolism. Proteins placed by automatic annotation (unreviewed entries).

Sub-pathway: heme A from heme O
Step 1 of 1: heme a synthase (EC 1.17.99.9). Genes: ctaA (KKY_1153, G4R6I9)
  Fe(II)-heme o + 2 A + H2O = Fe(II)-heme a + 2 AH2 [RHEA:63388]
